Carbohydrate-active enzymes of one genome, by CAZy family (locus or protein name [GenBank protein]).
Glycoside Hydrolases (GH) in 32 proteins; GlycosylTransferases (GT) in 39 proteins; Carbohydrate Esterases (CE) in 8 proteins; Auxiliary Activitys (AA) in 1 proteins; Carbohydrate-Binding Modules (CBM) in 21 proteins

GH1
  LZP85_01175 [UIR30465.1]
  LZP85_09120 [UIR31905.1]
GH2
  LZP85_07400 [UIR31599.1]
GH3
  LZP85_03905 (NagZ) [UIR30945.1]
  LZP85_12280 [UIR28763.1]
GH4
  LZP85_09790 [UIR32027.1]
GH13
  LZP85_16935 (PulA) [UIR29620.1]
  LZP85_18865 [UIR29962.1]
  LZP85_00530 (AmyS) [UIR30348.1]
  LZP85_05885 [UIR31318.1]
  LZP85_06385 (fragment) [UIR31410.1]
  LZP85_02160 [UIR30620.1]
  LZP85_03475 (TreC) [UIR30862.1]
GH14+CBM20
  LZP85_12005 [UIR28710.1]
  LZP85_00370 [UIR30317.1]
GH16+CBM4+CBM4
  LZP85_00670 [UIR30376.1]
GH23
  LZP85_02465 [UIR30677.1]
GH25
  LZP85_12960 [UIR28888.1]
GH31
  LZP85_11930 [UIR28696.1]
GH32
  LZP85_12085 [UIR28726.1]
  LZP85_18875 [UIR32291.1]
  LZP85_11625 [UIR28641.1]
GH36
  LZP85_11705 [UIR28655.1]
GH42
  LZP85_02325 [UIR30651.1]
GH68
  LZP85_18880 [UIR29964.1]
GH170
  LZP85_12290 [UIR28765.1]
GH171
  LZP85_12285 [UIR28764.1]
GH176
  LZP85_12325 [UIR28771.1]
GHnc+GT4
  LZP85_15260 [UIR29314.1]
GT1
  LZP85_06300 [UIR31394.1]
GT2
  LZP85_18815 [UIR29952.1]
  LZP85_07030 [UIR31531.1]
  LZP85_10360 [UIR28404.1]
  LZP85_10515 [UIR28433.1]
  LZP85_10410 [UIR28412.1]
  LZP85_03370 [UIR30841.1]
  LZP85_06650 [UIR31460.1]
  LZP85_07505 [UIR31618.1]
  LZP85_10785 (fragment) [UIR32299.1]
GT2+GT2
  LZP85_12120 [UIR28733.1]
  LZP85_12110 (fragment) [UIR28731.1]
GT2+GT4
  LZP85_10380 [UIR28406.1]
GT4
  LZP85_08060 [UIR31723.1]
  LZP85_18810 [UIR29951.1]
  LZP85_04105 [UIR30983.1]
  LZP85_04110 [UIR32149.1]
  LZP85_17040 [UIR29641.1]
  LZP85_07495 [UIR31617.1]
  LZP85_07550 [UIR31626.1]
  LZP85_10370 [UIR32205.1]
  LZP85_05600 (BshA) [UIR31264.1]
  LZP85_07555 [UIR31627.1]
  LZP85_08045 [UIR31720.1]
GT5
  LZP85_17230 (GlgA) [UIR29676.1]
GT26
  LZP85_18345 [UIR29860.1]
GT28
  LZP85_10605 [UIR28451.1]
  LZP85_10950 [UIR28516.1]
GT32
  LZP85_07545 [UIR31625.1]
GT35
  LZP85_17225 [UIR29675.1]
GT51
  LZP85_01900 [UIR30582.1]
  LZP85_05675 [UIR31278.1]
  LZP85_18675 [UIR29924.1]
  LZP85_10625 [UIR28455.1]
GT119
  LZP85_12545 [UIR28814.1]
  LZP85_14075 (SpovE) [UIR29090.1]
  LZP85_05510 [UIR31248.1]
CE4
  LZP85_13380 [UIR28963.1]
  LZP85_06685 [UIR31467.1]
  LZP85_10615 [UIR28453.1]
  LZP85_20130 (PdaB) [UIR32296.1]
  LZP85_06465 [UIR31425.1]
  LZP85_00575 (PdaA) [UIR30357.1]
CE9
  LZP85_04600 (NagA) [UIR31073.1]
CE14
  LZP85_05595 (Bshb1) [UIR31263.1]
AA10+CBM5
  LZP85_03010 (fragment) [UIR30773.1]
CBM41+CBM41+CBM48+GH13
  LZP85_19750 (PulA) [UIR30103.1]
CBM48+GH13
  LZP85_17245 (GlgB) [UIR29679.1]
CBM50
  LZP85_05060 [UIR31160.1]
  LZP85_05255 [UIR31197.1]
  LZP85_16180 (SpoviD) [UIR29484.1]
  LZP85_07290 [UIR31581.1]
  LZP85_14510 [UIR29173.1]
  LZP85_15955 (SafA) [UIR29441.1]
  LZP85_09140 [UIR31909.1]
  LZP85_12370 [UIR28780.1]
CBM50+CBM50
  LZP85_03115 [UIR30794.1]
  LZP85_08760 [UIR31847.1]
  LZP85_10595 [UIR28449.1]
CBM50+CBM50+CBM50
  LZP85_18370 [UIR29865.1]
  LZP85_07875 [UIR31688.1]
CBM50+CBM50+GH18
  LZP85_19350 [UIR30045.1]

Together, these records describe Priestia flexa DMP08.